Organism: Pararhodobacter oceanensis. Proteins placed by automatic annotation (unreviewed entries).

Sub-pathway: L-histidine from 5-phospho-alpha-D-ribose 1-diphosphate
Step 1 of 9: ATP phosphoribosyltransferase (EC 2.4.2.17). Genes: DDE20_00090 (A0A2T8HX74)
  1-(5-phospho-beta-D-ribosyl)-ATP + diphosphate = 5-phospho-alpha-D-ribose 1-diphosphate + ATP [RHEA:18473]
Step 2 of 9: phosphoribosyl-ATP diphosphatase (EC 3.6.1.31). Genes: hisE (DDE20_03450, A0A2T8HYS8)
  1-(5-phospho-beta-D-ribosyl)-ATP + H2O = 1-(5-phospho-beta-D-ribosyl)-5'-AMP + diphosphate + H(+) [RHEA:22828]
Step 3 of 9: phosphoribosyl-AMP cyclohydrolase (EC 3.5.4.19). Genes: DDE20_16020 (A0A2T8HQW9)
  1-(5-phospho-beta-D-ribosyl)-5'-AMP + H2O = 1-(5-phospho-beta-D-ribosyl)-5-[(5-phospho-beta-D-ribosylamino)methylideneamino]imidazole-4-carboxamide [RHEA:20049]
Step 3 of 9: phosphoribosyl-AMP cyclohydrolase (EC 3.5.4.19); phosphoribosyl-ATP diphosphatase (EC 3.6.1.31). Genes: hisI (DDE20_07560, A0A2T8HWY3)
  1-(5-phospho-beta-D-ribosyl)-5'-AMP + H2O = 1-(5-phospho-beta-D-ribosyl)-5-[(5-phospho-beta-D-ribosylamino)methylideneamino]imidazole-4-carboxamide [RHEA:20049]
  1-(5-phospho-beta-D-ribosyl)-ATP + H2O = 1-(5-phospho-beta-D-ribosyl)-5'-AMP + diphosphate + H(+) [RHEA:22828]
Step 4 of 9: 1-(5-phosphoribosyl)-5-[(5-phosphoribosylamino)methylideneamino]imidazole-4-carboxamide isomerase (EC 5.3.1.16). Genes: hisA (DDE20_07905, A0A2T8HV96)
  1-(5-phospho-beta-D-ribosyl)-5-[(5-phospho-beta-D-ribosylamino)methylideneamino]imidazole-4-carboxamide = 5-[(5-phospho-1-deoxy-D-ribulos-1-ylimino)methylamino]-1-(5-phospho-beta-D-ribosyl)imidazole-4-carboxamide [RHEA:15469]
Step 5 of 9: imidazole glycerol-phosphate synthase (EC 4.3.2.10). Genes: hisF (DDE20_03455, A0A2T8HYW6)
  5-[(5-phospho-1-deoxy-D-ribulos-1-ylimino)methylamino]-1-(5-phospho-beta-D-ribosyl)imidazole-4-carboxamide + L-glutamine = D-erythro-1-(imidazol-4-yl)glycerol 3-phosphate + 5-amino-1-(5-phospho-beta-D-ribosyl)imidazole-4-carboxamide + L-glutamate + H(+) [RHEA:24793]
Step 5 of 9: imidazole glycerol-phosphate synthase (EC 4.3.2.10); glutaminase (EC 3.5.1.2). Genes: hisH (DDE20_05865, A0A2T8HW73)
  5-[(5-phospho-1-deoxy-D-ribulos-1-ylimino)methylamino]-1-(5-phospho-beta-D-ribosyl)imidazole-4-carboxamide + L-glutamine = D-erythro-1-(imidazol-4-yl)glycerol 3-phosphate + 5-amino-1-(5-phospho-beta-D-ribosyl)imidazole-4-carboxamide + L-glutamate + H(+) [RHEA:24793]
  L-glutamine + H2O = L-glutamate + NH4(+) [RHEA:15889]
Step 6 of 9: imidazoleglycerol-phosphate dehydratase (EC 4.2.1.19). Genes: hisB (DDE20_05870, A0A2T8HW33)
  D-erythro-1-(imidazol-4-yl)glycerol 3-phosphate = 3-(imidazol-4-yl)-2-oxopropyl phosphate + H2O [RHEA:11040]
Step 7 of 9: histidinol-phosphate transaminase (EC 2.6.1.9). Genes: hisC (DDE20_01460, A0A2T8HXV9), hisC (DDE20_03660, A0A2T8HYX7)
  L-histidinol phosphate + 2-oxoglutarate = 3-(imidazol-4-yl)-2-oxopropyl phosphate + L-glutamate [RHEA:23744]
Step 8 of 9: histidinol-phosphatase (EC 3.1.3.15). Genes: hisN (DDE20_06690, A0A2T8HWH6)
  L-histidinol phosphate + H2O = L-histidinol + phosphate [RHEA:14465]
Step 9 of 9: histidinol dehydrogenase (EC 1.1.1.23). Genes: hisD (DDE20_15870, A0A2T8HQQ1)
  L-histidinol + 2 NAD(+) + H2O = L-histidine + 2 NADH + 3 H(+) [RHEA:20641]

Pathway: L-histidine biosynthesis (amino-acid biosynthesis) in Pararhodobacter oceanensis.
